Pyrimidine degradation in Staphylospora marina SCSIO 07575

Genome GCF_003856495.1 (Bacilli); 6 of 7 orthologous groups present.

- PncA, Ureidoacrylate amidohydrolase (COG1335; EC 3.5.1.110): EG886_RS08865 (WP_164491750.1, 242 aa)
  (1) (Z)-3-ureidoacrylate + H2O + H(+) = (Z)-3-aminoacrylate + NH4(+) + CO2. (2) (Z)-2-methylureidoacrylate + H2O + H(+) = (Z)-2-methylaminoacrylate + NH4(+) + CO2
- RidA, Enamine deaminase RidA (COG0251; EC 3.5.99.10): EG886_RS00375 (WP_124728598.1, 124 aa), EG886_RS12190 (WP_241154323.1, 129 aa)
  (1) 2-iminobutanoate + H2O = 2-oxobutanoate + NH4(+). (2) 2-iminopropanoate + H2O = pyruvate + NH4(+)
- NfnB, Malonic semialdehyde reductase (COG0778; EC 1.1.1.298): EG886_RS09550 (WP_124727926.1, 2029 aa), EG886_RS11105 (WP_124728195.1, 209 aa)
  3-hydroxypropanoate + NADP(+) = 3-oxopropanoate + NADPH + H(+)
- YdfG, 3-hydroxy acid dehydrogenase (COG4221; 1.1.1.298;EC 1.1.1.381): EG886_RS05425 (WP_124727182.1, 247 aa), EG886_RS06060 (WP_124727295.1, 231 aa)
  3-hydroxypropanoate + NADP(+) = 3-oxopropanoate + NADPH + H(+); L-allo-threonine + NADP(+) = aminoacetone + CO2 + NADPH
- RutF, NADH-flavin reductase (COG1853; EC 1.5.1.42): EG886_RS05195 (WP_124727140.1, 214 aa)
  FMNH2 + NAD(+) = FMN + NADH + 2 H(+)
- UraA, Xanthine/uracil permease (COG2233): EG886_RS04650 (WP_241154418.1, 417 aa), EG886_RS08230 (WP_206425303.1, 458 aa)
Not found in this genome: SsuD (COG2141)
